Isoleucine, leucine, valine biosynthesis in Thermanaerosceptrum fracticalcis DRI-13

Genome GCF_000746025.2 (Clostridia); 11 of 11 orthologous groups present.

- IlvA, Threonine deaminase (COG1171; EC 4.3.1.19): BR63_RS07215 (WP_034422286.1, 403 aa), BR63_RS12900 (WP_034426247.1, 415 aa)
- IlvB, Acetolactate synthase large subunit (COG0028; EC 2.2.1.6): BR63_RS10180 (WP_034424032.1, 555 aa), BR63_RS10195 (WP_153802138.1, 567 aa)
- IlvH, Acetolactate synthase small subunit (COG0440; EC 2.2.1.6): BR63_RS07065 (WP_034422320.1, 164 aa), BR63_RS10190 (WP_034424029.1, 159 aa)
- IlvC, Ketol-acid reductoisomerase (COG0059; EC 1.1.1.86): BR63_RS10185 (WP_034424031.1, 331 aa)
- IlvD, Dihydroxyacid dehydratase (COG0129; EC 4.2.1.9): BR63_RS00540 (WP_243270042.1, 564 aa), BR63_RS02875 (WP_207724792.1, 552 aa), BR63_RS08680 (WP_034422509.1, 547 aa), BR63_RS10200 (WP_034424027.1, 554 aa), BR63_RS11865 (WP_034420377.1, 569 aa), BR63_RS17695 (WP_034424739.1, 557 aa), BR63_RS18510 (WP_034420444.1, 558 aa)
- LeuA, Isopropylmalate synthase (COG0119; EC 2.3.3.13): BR63_RS02025 (WP_034423382.1, 356 aa), BR63_RS02030 (WP_243270052.1, 293 aa), BR63_RS10175 (WP_034424034.1, 517 aa), BR63_RS18300 (WP_034420483.1, 378 aa), BR63_RS18665 (WP_034420742.1, 334 aa), BR63_RS18915 (WP_034420825.1, 298 aa)
- LeuC, 3-isopropylmalate dehydratase large subunit (COG0065; EC 4.2.1.33): BR63_RS07980 (WP_034424841.1, 420 aa), BR63_RS10170 (WP_034424037.1, 421 aa), BR63_RS15950 (WP_034421819.1, 423 aa), BR63_RS15990 (WP_161781869.1, 416 aa)
- LeuD, 3-isopropylmalate dehydratase small subunit (COG0066; EC 4.2.1.33): BR63_RS07985 (WP_034424831.1, 167 aa), BR63_RS10165 (WP_034424040.1, 169 aa), BR63_RS15955 (WP_034421817.1, 170 aa), BR63_RS15995 (WP_034421807.1, 168 aa)
- IlvE, Branched-chain amino acid aminotransferase (COG0115; EC 2.6.1.42): BR63_RS00645 (WP_034423671.1, 356 aa), BR63_RS01410 (WP_034423280.1, 282 aa), BR63_RS09610 (WP_034422122.1, 287 aa), BR63_RS14205 (WP_034421293.1, 280 aa)
- AspB, Alanine aminotransferase (COG0436; EC 2.6.1.2): BR63_RS01560 (WP_034423320.1, 409 aa), BR63_RS06635 (WP_034425162.1, 389 aa), BR63_RS18330 (WP_034420477.1, 391 aa)
- TyrB, Aromatic amino acid transferase (COG1448; EC 2.6.1.57): BR63_RS08575 (WP_034422544.1, 413 aa)
